Glyoxylate cycle in Gordonia oryzae

Class: Carbohydrate metabolism. Proteins placed by automatic annotation (unreviewed entries).

Sub-pathway: (S)-malate from isocitrate
Step 2 of 2: malate synthase (EC 2.3.3.9). Genes: glcB (EF294_17305, A0A3N4GBA2)
  glyoxylate + acetyl-CoA + H2O = (S)-malate + CoA + H(+) [RHEA:18181]
